Organism: Colletotrichum orchidophilum. Proteins placed by automatic annotation (unreviewed entries).

Sub-pathway: D-ribose 5-phosphate from D-ribulose 5-phosphate (non-oxidative stage)
Step 1 of 1: ribose-5-phosphate isomerase (EC 5.3.1.6). Genes: CORC01_02505 (A0A1G4BLL4)
  aldehydo-D-ribose 5-phosphate = D-ribulose 5-phosphate [RHEA:14657]

Sub-pathway: D-glyceraldehyde 3-phosphate and beta-D-fructose 6-phosphate from D-ribose 5-phosphate and D-xylulose 5-phosphate (non-oxidative stage)
Step 2 of 3: transaldolase (EC 2.2.1.2). Genes: CORC01_01613 (A0A1G4BP51), CORC01_00115 (A0A1G4BT86)
  D-sedoheptulose 7-phosphate + D-glyceraldehyde 3-phosphate = D-erythrose 4-phosphate + beta-D-fructose 6-phosphate [RHEA:17053]

Sub-pathway: D-ribulose 5-phosphate from D-glucose 6-phosphate (oxidative stage)
Step 1 of 3: glucose-6-phosphate dehydrogenase (NADP(+)) (EC 1.1.1.49); glucose-6-phosphate dehydrogenase [NAD(P)(+)] (EC 1.1.1.363). Genes: CORC01_05131 (A0A1G4BDU8)
  D-glucose 6-phosphate + NADP(+) = 6-phospho-D-glucono-1,5-lactone + NADPH + H(+) [RHEA:15841]
Step 2 of 3: 6-phosphogluconolactonase (EC 3.1.1.31). Genes: CORC01_12687 (A0A1G4ASA4)
  6-phospho-D-glucono-1,5-lactone + H2O = 6-phospho-D-gluconate + H(+) [RHEA:12556]
Step 3 of 3: phosphogluconate dehydrogenase (NADP(+)-dependent, decarboxylating) (EC 1.1.1.44). Genes: CORC01_03304 (A0A1G4BIM4)
  6-phospho-D-gluconate + NADP(+) = D-ribulose 5-phosphate + CO2 + NADPH [RHEA:10116]

Sub-pathway: D-xylulose 5-phosphate from D-ribulose 5-phosphate (non-oxidative stage)
Step 1 of 1: ribulose-phosphate 3-epimerase (EC 5.1.3.1). Genes: CORC01_03646 (A0A1G4BI35)
  D-ribulose 5-phosphate = D-xylulose 5-phosphate [RHEA:13677]

Pathway: pentose phosphate pathway (carbohydrate degradation) in Colletotrichum orchidophilum.
